One subsystem of EMBL GEMs Parageobacillus thermoglucosidasius DSM 2542, a genome-scale metabolic model of Parageobacillus thermoglucosidasius DSM 2542: 3 reactions and 5 genes.
The model file names no subsystems; reactions are grouped by the subsystem or pathway that their identifiers have in BiGG, VMH, KEGG or MetaCyc, so a group may be only a fragment of its pathway.

1. Alcohol dehydrogenase  glycerol  NADP, EC 1.1.1.72
   D-Glyceraldehyde + H+ + NADPH -> Glycerol + NADP+  (cytosol)
   Genes: BCV53_RS16200

2. Dihydroxyacetone kinase, EC 2.7.1.29
   ATP + Dihydroxyacetone -> ADP + Dihydroxyacetone phosphate + H+  (cytosol)
   Genes: BCV53_RS00775

3. D-Glyceraldehyde dehydrogenase, EC 1.2.1.3
   D-Glyceraldehyde + H2O + NAD+ -> (R)-Glycerate + 2 H+ + NADH  (cytosol)
   Genes: adh or BCV53_RS15005 or BCV53_RS07760

Subsystem: Glycerolipid metabolism